Pathway: Mismatch repair - Metallosphaera sedula DSM 5348
KEGG pathway mse03430
Organism: Metallosphaera sedula DSM 5348 (Prokaryotes > Archaea > Thermoproteota > Metallosphaera)
Derived from the reference map by orthology, which does not show that the pathway is active here.
Class: Genetic Information Processing > Replication and repair

Genes:
  Msed_0051: DNA polymerase sliding clamp subunit B [K04802]
  Msed_1792: Proliferating cell nuclear antigen, PCNA [K04802]
  Msed_2250: DNA polymerase sliding clamp subunit A [K04802]
  Msed_0150: DNA ligase I, ATP-dependent Dnl1 [K10747; EC 6.5.1.1, 6.5.1.6, 6.5.1.7]
